Aminosugar metabolism in Bacillus infantis NRRL B 14911
Subsystem of AGORA2 Bacillus infantis NRRL B 14911, a genome-scale metabolic model of Bacillus infantis NRRL B 14911, version 2.01. It holds 16 reactions and 27 genes.

reaction | equation | compartment | EC | gene rule | PMID
AHEXASE3: Hexosaminidase | N,N-diacetylchitobiose + H2O ⇌ 2 N-acetyl-D-glucosamine | cytosol | 3.2.1.52 | g.210869.CDS.4671 | -
ACGAM2E: N-Acetylglucosamine 2-Epimerase | N-acetyl-D-glucosamine ⇌ N-acetyl-D-mannosamine | cytosol | 5.1.3.8 | g.210869.CDS.4516 | -
AMANK: N-Acetyl-D-Mannosamine Kinase | N-acetyl-D-mannosamine + ATP → N-acetyl-D-mannosamine 6-phosphate(2-) + ADP + H+ | cytosol | 2.7.1.60 | g.210869.CDS.1991 or g.210869.CDS.4879 or g.210869.CDS.3911 | -
AMANAPEr: N-acetylmannosamine 6-phosphate epimerase | N-acetyl-D-mannosamine 6-phosphate(2-) ⇌ N-acetyl-D-glucosamine 6-phosphate(2-) | cytosol | 5.1.3.9 | g.210869.CDS.3992 | -
ACGAMPM: Phosphoacetylglucosamine Mutase | N-acetyl-D-glucosamine 6-phosphate(2-) ⇌ N-Acetyl-D-glucosamine 1-phosphate | cytosol | 5.4.2.3 | g.210869.CDS.3355 | -
UAGDP: UDP-N-Acetylglucosamine Diphosphorylase | N-Acetyl-D-glucosamine 1-phosphate + H+ + UTP → Diphosphate + UDP-N-acetyl-alpha-D-glucosamine(2-) | cytosol | 2.7.7.23 | (g.210869.CDS.880 and g.210869.CDS.880) or g.210869.CDS.4136 | -
UAG2E: UDP-N-acetylglucosamine 2-epimerase | UDP-N-acetyl-alpha-D-glucosamine(2-) ⇌ UDP-N-acetyl-D-mannosamine | cytosol | 5.1.3.14 | g.210869.CDS.2292 or g.210869.CDS.4256 | -
UACMAMAT: beta-1,4-N-acetylmannosaminyltransferase | UDP-N-acetyl-D-mannosamine + Undecaprenyl diphospho N-acetyl-glucosamine ⇌ N-Acetyl-beta-D-mannosaminyl-1,4-N-acetyl-D- glucosaminyldiphosphoundecaprenol + H+ + UDP | cytosol | 2.4.1.187 | g.210869.CDS.4814 | -
UAG2EMA: UDP-N-acetyl-D-glucosamine 2-epimerase (Hydrolysis) | H2O + UDP-N-acetyl-alpha-D-glucosamine(2-) ⇌ N-acetyl-D-mannosamine + H+ + UDP | cytosol | 3.2.1.183, 5.1.3.14, 5.1.3.7 | g.210869.CDS.4256 or g.210869.CDS.2292 | -
UAG4E: UDP-N-Acetylglucosamine 4-Epimerase | UDP-N-acetyl-alpha-D-glucosamine(2-) ⇌ UDP-N-acetyl-D-galactosamine(2-) | cytosol | 5.1.3.7 | g.210869.CDS.201 or g.210869.CDS.4489 or g.210869.CDS.4076 or g.210869.CDS.2098 or g.210869.CDS.4264 | -
UAGCVT_r: UDP-N-acetylglucosamine 1-carboxyvinyltransferase (EC 2.5.1.7) | Phosphoenolpyruvate + UDP-N-acetyl-alpha-D-glucosamine(2-) ⇌ phosphate + UDP-N-acetyl-3-O-(1-carboxyvinyl)-D-glucosamine | cytosol | 2.5.1.7 | g.210869.CDS.4763 or g.210869.CDS.4255 | -
AGDC: N-Acetylglucosamine-6-Phosphate Deacetylase | N-acetyl-D-glucosamine 6-phosphate(2-) + H2O → Acetate + D-Glucosamine 6-phosphate | cytosol | 3.5.1.25 | g.210869.CDS.4321 or g.210869.CDS.4229 | -
G6PDA: Glucosamine-6-Phosphate Deaminase | D-Glucosamine 6-phosphate + H2O → D-Fructose 6-phosphate + Ammonium | cytosol | 3.5.99.6 | g.210869.CDS.4369 or g.210869.CDS.4120 or g.210869.CDS.4567 | -
GF6PTA: Glutamine-Fructose-6-Phosphate Transaminase | D-Fructose 6-phosphate + L-glutamine → D-Glucosamine 6-phosphate + L-glutamate | cytosol | 2.6.1.16 | g.210869.CDS.4099 or g.210869.CDS.575 | -
ACGAMK: N-Acetylglucosamine Kinase | N-acetyl-D-glucosamine + ATP → N-acetyl-D-glucosamine 6-phosphate(2-) + ADP + H+ | cytosol | 2.7.1.59 | - | -
CDPGHL: CDPglucose 4,6-hydro-lyase | CDPglucose → CDP-4-dehydro-6-deoxy-D-glucose + H2O | cytosol | 4.2.1.45 | g.210869.CDS.2936 | -

Genes: g.210869.CDS.4516, g.210869.CDS.3355, g.210869.CDS.4321, g.210869.CDS.4229, g.210869.CDS.4671, g.210869.CDS.3992, g.210869.CDS.1991, g.210869.CDS.4879, g.210869.CDS.3911, g.210869.CDS.2936, g.210869.CDS.4369, g.210869.CDS.4120, g.210869.CDS.4567, g.210869.CDS.4099, g.210869.CDS.575, g.210869.CDS.4814, g.210869.CDS.2292, g.210869.CDS.4256, g.210869.CDS.201, g.210869.CDS.4489, g.210869.CDS.4076, g.210869.CDS.2098, g.210869.CDS.4264, g.210869.CDS.4763, g.210869.CDS.4255, g.210869.CDS.880, g.210869.CDS.4136